Organism: Desulfoluna butyratoxydans. Proteins placed by automatic annotation (unreviewed entries).

Member: glycine hydroxymethyltransferase (EC 2.1.2.1). Genes: glyA (MSL71_15920, A0A4U8YLC2)
  (6R)-5,10-methylene-5,6,7,8-tetrahydrofolate + glycine + H2O = (6S)-5,6,7,8-tetrahydrofolate + L-serine [RHEA:15481]
Member: methylenetetrahydrofolate reductase (NADH) (EC 1.5.1.54); methylenetetrahydrofolate reductase [NAD(P)H] (EC 1.5.1.20). Genes: MSL71_25320 (A0A4U8YLM1), MSL71_15450 (A0A4U8YQA0), MSL71_41000 (A0A4U8YQB8), MSL71_42500 (A0A4U8YX30), MSL71_26350 (A0A4V6ILG5)
  (6S)-5-methyl-5,6,7,8-tetrahydrofolate + NAD(+) = (6R)-5,10-methylene-5,6,7,8-tetrahydrofolate + NADH + H(+) [RHEA:19821]
Member: formate--tetrahydrofolate ligase (EC 6.3.4.3). Genes: fhs (MSL71_28700, A0A4U8YV13)
  (6S)-5,6,7,8-tetrahydrofolate + formate + ATP = (6R)-10-formyltetrahydrofolate + ADP + phosphate [RHEA:20221]
Member: methenyltetrahydrofolate cyclohydrolase (EC 3.5.4.9); methylenetetrahydrofolate dehydrogenase (NADP(+)) (EC 1.5.1.5). Genes: folD (MSL71_28340, A0A4U8YP12)
  (6R)-5,10-methenyltetrahydrofolate + H2O = (6R)-10-formyltetrahydrofolate + H(+) [RHEA:23700]
  (6R)-5,10-methylene-5,6,7,8-tetrahydrofolate + NADP(+) = (6R)-5,10-methenyltetrahydrofolate + NADPH [RHEA:22812]

Pathway: tetrahydrofolate interconversion (one-carbon metabolism) in Desulfoluna butyratoxydans.
